AGORA2 Lactobacillus fermentum 28 3 CHN: Folate metabolism
Organism: Lactobacillus fermentum 28 3 CHN
26 reactions and 24 genes.
Reactions are grouped by the subsystem they have in other AGORA2 strains.

1. 5-Formyltetrahydrofolate:L-glutamate N-formiminotransferase (5MTHFGLUNFT)
   5-formyltetrahydrofolate(2-) + L-glutamate ⇌ H+ + N-Formyl-L-glutamate + 5,6,7,8-Tetrahydrofolate  (cytoplasm)
   Genes: fmt or HMPREF0513_RS08020

2. Dihydrofolate Reductase (DHFR), EC 1.5.1.3
   7,8-Dihydrofolate + H+ + NADPH ⇌ NADP+ + 5,6,7,8-Tetrahydrofolate  (cytoplasm)
   Genes: 575599.3.235_12.peg

3. TetrahydrofolateL-glutamate gamma-ligase (ADP-forming) (FPGS_tm), EC 6.3.2.17
   ATP + L-glutamate + 5,6,7,8-Tetrahydrofolate → ADP + H+ + phosphate + Tetrahydrofolyl-[Glu](2)  (cytoplasm)
   Genes: 575599.3.1384_11_19.peg or 575599.3.1482_11_19.peg

4. Formate-Tetrahydrofolate Ligase (FTHFL), EC 6.3.2.17
   ATP + Formate + 5,6,7,8-Tetrahydrofolate → 10-Formyltetrahydrofolate + ADP + phosphate  (cytoplasm)
   Genes: HMPREF0513_RS09140 or WP_003686523.1

5. Folylpolyglutamate Synthetase (10Fthf) (FPGS7), EC 6.3.2.17
   10-Formyltetrahydrofolate + ATP + 4 L-glutamate → 10-formyltetrahydrofolate-[Glu](5) + ADP + 3 H2O + H+ + phosphate  (cytoplasm)
   Genes: (HMPREF0513_RS07075 or HMPREF0513_RS07575) and (HMPREF0513_RS07075 or HMPREF0513_RS07575)

6. Methenyltetrahydrofolate Cyclohydrolase (MTHFC), EC 3.5.4.9
   H2O + 5,10-Methenyltetrahydrofolate ⇌ 10-Formyltetrahydrofolate + H+  (cytoplasm)
   Genes: HMPREF0513_RS09140 or WP_003686523.1 or (HMPREF0513_RS07960 and HMPREF0513_RS07960)

7. Glutamate formiminotransferase (EC 2.1.2.5) @ Glutamate formyltransferase (GLUFORT)
   5-Formiminotetrahydrofolate + L-glutamate ⇌ N-Formimidoyl-L-glutamate + H+ + 5,6,7,8-Tetrahydrofolate  (cytoplasm)
   Genes: fmt or HMPREF0513_RS08020

8. Glycine Cleavage System (GLYCL), EC 2.1.2.10
   Glycine + NAD+ + 5,6,7,8-Tetrahydrofolate → CO2 + 5,10-Methylenetetrahydrofolate + NADH + Ammonium  (cytoplasm)
   Genes: WP_003686542.1 or HMPREF0513_RS09200

9. Methylenetetrahydrofolate Dehydrogenase (NADP) (MTHFD), EC 1.5.1.5
   5,10-Methylenetetrahydrofolate + NADP+ ⇌ 5,10-Methenyltetrahydrofolate + NADPH  (cytoplasm)
   Genes: HMPREF0513_RS07960 and HMPREF0513_RS07960

10. aminomethyltransferase (FOMETR)
   5-formyltetrahydrofolate(2-) + H+ ⇌ H2O + 5,10-Methenyltetrahydrofolate  (cytoplasm)
   Genes: WP_003686542.1 or HMPREF0513_RS09200

11. rxn03005 (THFHL)
   N2-Formyl-N1-(5-phospho-D-ribosyl)glycinamide + 2 H+ + 5,6,7,8-Tetrahydrofolate ⇌ N1-(5-Phospho-D-ribosyl)glycinamide + H2O + 5,10-Methenyltetrahydrofolate  (cytoplasm)
   Genes: WP_003686542.1 or HMPREF0513_RS09200

12. alkaline phosphatase (Dihydroneopterin) (AKP1), EC 3.1.3.1
   7,8-dihydroneopterin 3-triphosphate(4-) + 3 H2O → Dihydroneopterin + 2 H+ + 3 phosphate  (cytoplasm)
   Genes: WP_003685400.1

13. dihydroneopterin aldolase (DHNPA), EC 4.1.2.25
   Dihydroneopterin → 2-Amino-4-hydroxy-6-hydroxymethyl-7,8-dihydropteridine + glycolaldehyde  (cytoplasm)
   Genes: 575599.3.1479_7.peg

14. dihydropteroate synthase (DHPS), EC 2.5.1.15
   2-Amino-4-hydroxy-6-hydroxymethyl-7,8-dihydropteridine + 4-Aminobenzoate → Dihydropteroate + H2O  (cytoplasm)
   Genes: HMPREF0513_RS07585 or WP_003686172.1 or WP_004563168.1

15. dihydrofolate synthase (DHFS), EC 6.3.2.12
   ATP + Dihydropteroate + L-glutamate → ADP + 7,8-Dihydrofolate + H+ + phosphate  (cytoplasm)
   Genes: 575599.3.1384_11_19.peg or 575599.3.1482_11_19.peg

16. dihydrofolate reductase (DHFOR2), EC 1.5.1.3
   7,8-Dihydrofolate + NADP+ ⇌ Folate + NADPH  (cytoplasm)
   Genes: HMPREF0513_RS00670

17. 2-amino-4-hydroxy-6-hydroxymethyldihydropteridine diphosphokinase (HPPK), EC 2.7.6.3
   2-Amino-4-hydroxy-6-hydroxymethyl-7,8-dihydropteridine + ATP → 2-Amino-4-hydroxy-6-hydroxymethyl-7,8-dihydropteridine diphosphate + AMP + H+  (cytoplasm)
   Genes: 575599.3.1480.peg

18. dihydropteroate synthase (FOLD3), EC 2.5.1.15
   2-Amino-4-hydroxy-6-hydroxymethyl-7,8-dihydropteridine diphosphate + 4-Aminobenzoate → Dihydropteroate + Diphosphate  (cytoplasm)
   Genes: 575599.3.1484.peg

19. Meso-diaminopimelate D-dehydrogenase (DAPMDH), EC 1.4.1.16
   meso-2,6-Diaminoheptanedioate + H2O + NADP+ ⇌ H+ + L-2-Amino-6-oxopimelate + NADPH + Ammonium  (cytoplasm)
   Genes: 575599.3.270.peg

20. Dihydroneopterin triphosphate pyrophosphatase (DNTPPA), EC 3.6.1.-
   7,8-dihydroneopterin 3-triphosphate(4-) + H2O → Dihydroneopterin monophosphate + H+ + Diphosphate  (cytoplasm)

21. Dihydroneopterin monophosphate dephosphorylase (DNMPPA), EC 3.6.1.-
   Dihydroneopterin monophosphate + H2O → Dihydroneopterin + phosphate  (cytoplasm)

22. 5-Formethyltetrahydrofolate Cyclo-Ligase (FTHFCL), EC 6.3.3.2
   5-formyltetrahydrofolate(2-) + ATP → ADP + 5,10-Methenyltetrahydrofolate + phosphate  (cytoplasm)
   Genes: FA028_RS04715 or HMPREF0513_RS07865

23. GTP 7, 8-8, 9-Dihydrolase (r0120), EC 3.5.4.16
   GTP + H2O → Formamidopyrimidine nucleoside triphosphate  (cytoplasm)
   Genes: HMPREF0513_RS07570

24. Formamidopyrimidine Nucleoside Triphosphate 7, 8-8, 9-Dihydrolase (r0775), EC 3.5.4.16
   Formamidopyrimidine nucleoside triphosphate + H2O → 2,5-Diaminopyrimidine nucleoside triphosphate + Formate + H+  (cytoplasm)
   Genes: HMPREF0513_RS07570

25. GTP 7, 8-8, 9-Dihydrolase (r0777), EC 3.5.4.16
   2,5-Diaminopyrimidine nucleoside triphosphate → 2,5-Diamino-6-(5-triphosphoryl-3,4-trihydroxy-2-oxopentyl)- amino-4-oxopyrimidine  (cytoplasm)
   Genes: HMPREF0513_RS07570

26. 2-Amino-4-Hydroxy-6- (Erythro-1, 2, 3-Trihydroxypropyl) Dihydropteridine Triphosphate 7, 8-8, 9-Dihydrolase (r0708), EC 3.5.4.16
   7,8-dihydroneopterin 3-triphosphate(4-) + H2O → 2,5-Diamino-6-(5-triphosphoryl-3,4-trihydroxy-2-oxopentyl)- amino-4-oxopyrimidine  (cytoplasm)
   Genes: HMPREF0513_RS07570

Genes: fmt, HMPREF0513_RS08020, WP_003685400.1, 575599.3.270.peg, HMPREF0513_RS00670, 575599.3.235_12.peg, 575599.3.1384_11_19.peg, 575599.3.1482_11_19.peg, 575599.3.1479_7.peg, HMPREF0513_RS07585, WP_003686172.1, WP_004563168.1, 575599.3.1484.peg, WP_003686542.1, HMPREF0513_RS09200, HMPREF0513_RS07075, HMPREF0513_RS07575, FA028_RS04715, HMPREF0513_RS07865, HMPREF0513_RS09140, WP_003686523.1, 575599.3.1480.peg, HMPREF0513_RS07960, HMPREF0513_RS07570